Dimethylallyl diphosphate biosynthesis in Nitratireductor mangrovi

Class: Isoprenoid biosynthesis. Proteins placed by automatic annotation (unreviewed entries).

Sub-pathway: dimethylallyl diphosphate from (2E)-4-hydroxy-3-methylbutenyl diphosphate
Step 1 of 1: 4-hydroxy-3-methylbut-2-enyl diphosphate reductase (EC 1.17.7.4). Genes: ispH (FQ775_09025, A0A5B8KY79)
  isopentenyl diphosphate + 2 oxidized [2Fe-2S]-[ferredoxin] + H2O = (2E)-4-hydroxy-3-methylbut-2-enyl diphosphate + 2 reduced [2Fe-2S]-[ferredoxin] + 2 H(+) [RHEA:24488]
  dimethylallyl diphosphate + 2 oxidized [2Fe-2S]-[ferredoxin] + H2O = (2E)-4-hydroxy-3-methylbut-2-enyl diphosphate + 2 reduced [2Fe-2S]-[ferredoxin] + 2 H(+) [RHEA:24825]
